A KEGG organism pathway
Organism: Sturnira hondurensis (Eukaryotes > Animals > Mammals > Chiroptera)
Genes are placed on KEGG's reference pathway by orthology. The organism may not use every step.

Interactions and regulation (reference wiring, genes placed by orthology)
- LAMA2/LAMA1 binds DAG1.
- DAG1 binds DAG1.
- DAG1 binds DMD.
- DMD binds ACTB/ACTG1.
- ITGB1 group (ITGB1, ITGB3, ITGB4, ITGB5, ITGB6, ITGB8) binds ACTB/ACTG1.
- SSPN binds the complex of SGCD + SGCG/SGCZ + SGCB + SGCA/SGCE.
- DTNA binds the complex of SNTA1/SNTB2/SNTB1 + NOS1 + DMD.
- CAV3 binds NOS1.
- TNNC1 binds TNNI3 and TNNT2.
- TNNT2 binds TNNI3 and TPM1 group (TPM1, TPM2, TPM3, TPM4).
- TNNI3 binds ACTC1.
- ACTC1 binds TPM1 group and MYH7/118980806 [MYH6_7].
- MYH7/118980806 [MYH6_7] binds MYL3 and MYL2.
- MYBPC3 binds MYH7/118980806 [MYH6_7].

Genes
- ACE (119003488): angiotensin-converting enzyme isoform X1 [K01283; EC 3.4.15.1]
- TNF (118987585): tumor necrosis factor isoform X1 [K03156]
- CACNA1C (118999983): voltage-dependent L-type calcium channel subunit alpha-1C isoform X1 [K04850]
- CACNA1D (118983345): voltage-dependent L-type calcium channel subunit alpha-1D isoform X1 [K04851]
- CACNA1F (118998346): voltage-dependent L-type calcium channel subunit alpha-1F [K04853]
- CACNA1S (119003902): voltage-dependent L-type calcium channel subunit alpha-1S isoform X1 [K04857]
- CACNA2D1 (119000986): voltage-dependent calcium channel alpha-2/delta-1 [K04858]
- CACNA2D2 (118989438): voltage-dependent calcium channel alpha-2/delta-2 [K04859]
- CACNA2D3 (118983354): voltage-dependent calcium channel alpha-2/delta-3 [K04860]
- CACNA2D4 (118999988): voltage-dependent calcium channel alpha-2/delta-4 [K04861]
- CACNB1 (118978051): voltage-dependent calcium channel beta-1 [K04862]
- CACNB2 (118997150): voltage-dependent calcium channel beta-2 [K04863]
- CACNB4 (118974423): voltage-dependent calcium channel beta-4 [K04865]
- CACNG1 (119003513): voltage-dependent calcium channel gamma-1 [K04866]
- CACNG2 (119002505): voltage-dependent calcium channel gamma-2 [K04867]
- CACNG3 (119003975): voltage-dependent calcium channel gamma-3 [K04868]
- CACNG4 (119003657): voltage-dependent calcium channel gamma-4 [K04869]
- CACNG5 (119003711): voltage-dependent calcium channel gamma-5 [K04870]
- CACNG6 (118986642): voltage-dependent calcium channel gamma-6 [K04871]
- CACNG7 (118986635): voltage-dependent calcium channel gamma-7 [K04872]
- CACNG8 (118986636): voltage-dependent calcium channel gamma-8 [K04873]
- RYR2 (118980680): ryanodine receptor 2 [K04962]
- IGF1 (119002367): insulin-like growth factor I isoform X1 [K05459]
- LAMA2 (118986712): laminin subunit alpha-2 isoform X1 [K05637]
- LAMA1 (118989974): laminin subunit alpha-1 isoform X1 [K05637]
- ACTB (118995015): actin, cytoplasmic 1 [K05692]
- ACTG1 (119002891): actin, cytoplasmic 2 [K05692]
- ITGB1 (118991564): integrin beta-1 [K05719]
- SLC8A3 (118976841): sodium/calcium exchanger 3 isoform X1 [K05849]
- SLC8A2 (118996224): sodium/calcium exchanger 2 isoform X1 [K05849]
- SLC8A1 (119001212): sodium/calcium exchanger 1 isoform X1 [K05849]
- ATP2A3 (118975603): sarcoplasmic/endoplasmic reticulum calcium ATPase 3 isoform X1 [K05853; EC 7.2.2.10]
- ATP2A2 (118991084): sarcoplasmic/endoplasmic reticulum calcium ATPase 2 isoform X1 [K05853; EC 7.2.2.10]
- TNNC1 (118993381): troponin C, slow skeletal and cardiac muscles [K05865]
- DAG1 (118989476): dystroglycan 1 [K06265]
- ITGA2B (119001963): integrin alpha-IIb [K06476]
- ITGA1 (118981677): integrin alpha-1 [K06480]
- ITGA2 (118981671): integrin alpha-2 isoform X1 [K06481]
- ITGA3 (118978022): integrin alpha-3 [K06482]
- ITGA4 (118985637): integrin alpha-4 [K06483]
- ITGA6 (118985704): integrin alpha-6 isoform X1 [K06485]
- ITGAV (118985328): integrin alpha-V isoform X1 [K06487]
- ITGB3 (119003549): integrin beta-3 [K06493]
- ITGB4 (119000450): integrin beta-4 isoform X1 [K06525]
- ITGA7 (118975963): integrin alpha-7 isoform X1 [K06583]
- ITGA8 (118997129): integrin alpha-8 [K06584]
- ITGA9 (119004072): integrin alpha-9 isoform X1 [K06585]
- ITGA10 (118982132): integrin alpha-10 isoform X1 [K06586]
- ITGA11 (118992354): integrin alpha-11 [K06587]
- ITGB5 (118978309): integrin beta-5 [K06588]
- ITGB6 (118985786): integrin beta-6 isoform X1 [K06589]
- ITGB8 (118993781): integrin beta-8 isoform X1 [K06591]
- PRKAA2 (118984947): 5'-AMP-activated protein kinase catalytic subunit alpha-2 [K07198; EC 2.7.11.31]
- PRKAA1 (118998800): 5'-AMP-activated protein kinase catalytic subunit alpha-1 isoform X1 [K07198; EC 2.7.11.31]
- PRKAB2 (118983418): 5'-AMP-activated protein kinase, regulatory beta subunit [K07199]
- PRKAB1 (118991164): 5'-AMP-activated protein kinase, regulatory beta subunit [K07199]
- PRKAG3 (118975442): 5'-AMP-activated protein kinase, regulatory gamma subunit [K07200]
- PRKAG2 (118975505): 5'-AMP-activated protein kinase, regulatory gamma subunit [K07200]
- PRKAG1 (118976515): 5'-AMP-activated protein kinase, regulatory gamma subunit [K07200]
- DES (118975344): desmin [K07610]
- TPM3 (118990194): tropomyosin alpha-3 chain isoform X1 [K09290]
- AGT (118996691): angiotensinogen [K09821]
- MYL2 (118991347): myosin regulatory light chain 2 [K10351]
- DMD (118989950): dystrophin [K10366]
- TPM1 (118992281): tropomyosin alpha-1 chain isoform X1 [K10373]
- TPM2 (118979693): tropomyosin 2 [K10374]
- TPM4 (118975051): tropomyosin 4 [K10375]
- TNNI3 (118981346): troponin I, cardiac muscle [K12044]
- TNNT2 (119003942): troponin T, cardiac muscle [K12045]
- ACTC1 (118993629): actin, alpha cardiac muscle 1 [K12314]
- SGCD (118986114): delta-sarcoglycan [K12563]
- SGCG (118994849): gamma-sarcoglycan [K12564]
- SGCA (118978117): alpha-sarcoglycan [K12565]
- SGCB (118978605): beta-sarcoglycan [K12566]
- TTN (118985648): titin isoform X1 [K12567; EC 2.7.11.1]
- MYBPC3 (118974534): myosin-binding protein C, cardiac-type [K12568]
- MYL3 (118976233): myosin light chain 3 [K12749]
- CAV3 (118993362): caveolin 3 [K12959]
- NOS1 (118991149): nitric oxide synthase, brain [K13240; EC 1.14.13.39]
- TGFB1 (118982068): transforming growth factor beta-1 proprotein [K13375]
- TGFB2 (119003169): transforming growth factor beta-2 proprotein isoform X1 [K13376]
- TGFB3 (118976756): transforming growth factor beta-3 proprotein [K13377]
- EDN1 (118981239): endothelin-1 [K16366]
- 118980806: myosin-6 [K17751]
- MYH7 (118980808): myosin-7 [K17751]
- SSPN (118978427): sarcospan [K22194]
- SNTA1 (118985380): alpha-syntrophin [K24063]
- SNTB2 (118983805): beta-syntrophin [K24064]
- SNTB1 (118988635): beta-syntrophin [K24064]
- DTNA (118977696): dystrobrevin alpha [K26998]
- SGCE (118987348): epsilon-sarcoglycan [K27061]
- SGCZ (118992997): zeta-sarcoglycan [K27062]

Name of this pathway: Hypertrophic cardiomyopathy - Sturnira hondurensis
KEGG pathway shon05410
Class: Human Diseases > Cardiovascular disease

Hypertrophic cardiomyopathy (HCM) is a primary myocardial disorder with an autosomal dominant pattern of inheritance that is characterized by hypertrophy of the left ventricles with histological features of myocyte hypertrophy, myfibrillar disarray, and interstitial fibrosis. HCM is one of the most common inherited cardiac disorders, with a prevalence in young adults of 1 in 500. Hundreds of mutations in the genes that encode protein constituents of the sarcomere have been identified in HCM. These mutations increase the Ca2+ sensitivity of cardiac myofilaments. Increased myofilament Ca2+ sensitivity is expected to increase the ATP utilization by actomyosin at submaximal Ca2+ concentrations, which might cause an imbalance in energy supply and demand in the heart under severe stress. The inefficient use of ATP suggests that an inability to maintain normal ATP levels could be the central abnormality. This theory might be supported by the discovery of the role of a mutant PRKAG2 gene in HCM, which in active form acts as a central sensing mechanism protecting cells from depletion of ATP supplies. The increase in the myfilament Ca2+ sensitivity well account for the diastolic dysfunction of model animals as well as human patients of HCM. It has been widely proposed that left ventricular hypertrophy is not a primary manifestation but develops as compensatory response to sarcomere dysfunction.
